Pathway: Lysine degradation - Myxococcus fulvus
KEGG pathway mfb00310
Organism: Myxococcus fulvus (Prokaryotes > Bacteria > Myxococcota > Myxococcus)
Derived from the reference map by orthology, which does not show that the pathway is active here.
Class: Metabolism > Amino acid metabolism

## Reactions
5-Oxopentanoate <=> Glutarate. 5-Oxopentanoate + NAD+ + H2O <=> Glutarate + NADH + H+ (R02401, EC 1.2.1.20). Catalysed by succinate-semialdehyde dehydrogenase / glutarate-semialdehyde dehydrogenase: MFUL124B02_03340.
Glutaryl-CoA => Crotonoyl-CoA. Glutaryl-CoA + Electron-transferring flavoprotein <=> Crotonoyl-CoA + Reduced electron-transferring flavoprotein + CO2 (R02488, EC 1.3.8.6). Catalysed by glutaryl-CoA dehydrogenase: MFUL124B02_07945.
Crotonoyl-CoA => (S)-3-Hydroxybutanoyl-CoA. (S)-3-Hydroxybutanoyl-CoA <=> Crotonoyl-CoA + H2O (R03026, EC 4.2.1.17). Catalysed by enoyl-CoA hydratase: MFUL124B02_02320; 3-hydroxyacyl-CoA dehydrogenase / enoyl-CoA hydratase / 3-hydroxybutyryl-CoA epimerase: MFUL124B02_27375, fadJ (MFUL124B02_31800).
(S)-3-Hydroxybutanoyl-CoA <=> Acetoacetyl-CoA. (S)-3-Hydroxybutanoyl-CoA + NAD+ <=> Acetoacetyl-CoA + NADH + H+ (R01975, EC 1.1.1.35). Catalysed by 3-hydroxyacyl-CoA dehydrogenase / enoyl-CoA hydratase / 3-hydroxybutyryl-CoA epimerase: MFUL124B02_27375, fadJ.
Acetoacetyl-CoA => Acetyl-CoA. 2 Acetyl-CoA <=> CoA + Acetoacetyl-CoA (R00238, EC 2.3.1.9). Catalysed by acetyl-CoA C-acetyltransferase: MFUL124B02_22295, MFUL124B02_27370, MFUL124B02_32390.
L-2-Aminoadipate 6-semialdehyde <=> L-2-Aminoadipate (R13037). Catalysed by L-aminoadipate-semialdehyde dehydrogenase: MFUL124B02_14210.
[Dihydrolipoyllysine-residue succinyltransferase] S-glutaryldihydrolipoyllysine => Glutaryl-CoA. Glutaryl-CoA + Enzyme N6-(dihydrolipoyl)lysine <=> CoA + [Dihydrolipoyllysine-residue succinyltransferase] S-glutaryldihydrolipoyllysine (R02571, EC 2.3.1.61). Catalysed by 2-oxoglutarate dehydrogenase E2 component (dihydrolipoamide succinyltransferase): MFUL124B02_34920.
Enzyme N6-(dihydrolipoyl)lysine => Enzyme N6-(lipoyl)lysine. Enzyme N6-(dihydrolipoyl)lysine + NAD+ <=> Enzyme N6-(lipoyl)lysine + NADH + H+ (R07618, EC 1.8.1.4). Catalysed by dihydrolipoyl dehydrogenase: MFUL124B02_25995.
L-Lysine <=> (3S)-3,6-Diaminohexanoate (R00461, EC 5.4.3.2). Catalysed by lysine 2,3-aminomutase: MFUL124B02_28325, MFUL124B02_28330.
(3S)-3,6-Diaminohexanoate <=> (3S,5S)-3,5-Diaminohexanoate (R03275, EC 5.4.3.3). Catalysed by beta-lysine 5,6-aminomutase alpha subunit: MFUL124B02_26690; beta-lysine 5,6-aminomutase beta subunit: MFUL124B02_26680.
(3S,5S)-3,5-Diaminohexanoate <=> (S)-5-Amino-3-oxohexanoic acid. (3S,5S)-3,5-Diaminohexanoate + H2O + NAD+ <=> (S)-5-Amino-3-oxohexanoic acid + Ammonia + NADH + H+ (R03349, EC 1.4.1.11). Catalysed by L-erythro-3,5-diaminohexanoate dehydrogenase: MFUL124B02_26705.
(S)-5-Amino-3-oxohexanoic acid => Acetoacetate + L-3-Aminobutyryl-CoA. (S)-5-Amino-3-oxohexanoic acid + Acetyl-CoA <=> L-3-Aminobutyryl-CoA + Acetoacetate (R10564, EC 2.3.1.247). Catalysed by 3-keto-5-aminohexanoate cleavage enzyme: MFUL124B02_26670.
L-3-Aminobutyryl-CoA => Crotonoyl-CoA. L-3-Aminobutyryl-CoA <=> Crotonoyl-CoA + Ammonia (R03030, EC 4.3.1.14). Catalysed by 3-aminobutyryl-CoA ammonia-lyase: MFUL124B02_26675.
D-Lysine <=> (2R,5S)-2,5-Diaminohexanoate (R02852, EC 5.4.3.3). Catalysed by beta-lysine 5,6-aminomutase alpha subunit: MFUL124B02_26690; beta-lysine 5,6-aminomutase beta subunit: MFUL124B02_26680.
4-Trimethylammoniobutanal => 4-Trimethylammoniobutanoate. 4-Trimethylammoniobutanal + NAD+ + H2O <=> 4-Trimethylammoniobutanoate + NADH + H+ (R03283, EC 1.2.1.3). Catalysed by aldehyde dehydrogenase (NAD+): MFUL124B02_27380, MFUL124B02_32810, MFUL124B02_02335, MFUL124B02_03570, MFUL124B02_03575.
